A KEGG organism pathway
Organism: Pendulispora albinea (Prokaryotes > Bacteria > Myxococcota > Pendulispora)
Genes are placed on KEGG's reference pathway by orthology. The organism may not use every step.
Only part of this genome's gene assignments is listed here.

[Reaction sequence 1 (genes listed for only part of it)]
1. L-Glutamate => L-Glutamyl 5-phosphate. ATP + L-Glutamate <=> ADP + L-Glutamyl 5-phosphate (R00239, EC 2.7.2.11). Catalysed by glutamate 5-kinase: proB (LZC94_48210).
2. L-Glutamyl 5-phosphate => L-Glutamate 5-semialdehyde. Reaction R03313.
3. L-Glutamate 5-semialdehyde <=> (S)-1-Pyrroline-5-carboxylate. L-Glutamate 5-semialdehyde <=> (S)-1-Pyrroline-5-carboxylate + H2O (R03314). Non-enzymatic.
4. (S)-1-Pyrroline-5-carboxylate <=> L-Proline. L-Proline + NADP+ <=> (S)-1-Pyrroline-5-carboxylate + NADPH + H+ (R01251, EC 1.5.1.2). Catalysed by pyrroline-5-carboxylate reductase: proC (LZC94_42265).

[Further reactions]
* L-Arginine => Agmatine. L-Arginine <=> Agmatine + CO2 (R00566, EC 4.1.1.19). Catalysed by arginine decarboxylase: speA (LZC94_05485).
* N4-Acetylaminobutanal => 4-Acetamidobutanoate. N4-Acetylaminobutanal + NAD+ + H2O <=> 4-Acetamidobutanoate + NADH + H+ (R05050, EC 1.2.1.3). Catalysed by aldehyde dehydrogenase (NAD+): LZC94_26545.
* (S)-1-Pyrroline-5-carboxylate <=> L-Proline. L-Proline + NAD+ <=> (S)-1-Pyrroline-5-carboxylate + NADH + H+ (R01248, EC 1.5.1.2). Catalysed by pyrroline-5-carboxylate reductase: proC.
* L-Glutamate 5-semialdehyde => L-Glutamate. L-Glutamate 5-semialdehyde + NADP+ + H2O <=> L-Glutamate + NADPH + H+ (R13148, EC 1.2.1.88). Catalysed by 1-pyrroline-5-carboxylate dehydrogenase: pruA (LZC94_03285).
* 4-Guanidinobutanamide => 4-Guanidinobutanoate. 4-Guanidinobutanamide + H2O <=> 4-Guanidinobutanoate + Ammonia (R03180, EC 3.5.1.4). Catalysed by amidase: LZC94_35785.
* Agmatine => N-Carbamoylputrescine. Agmatine + H2O <=> N-Carbamoylputrescine + Ammonia (R01416, EC 3.5.3.12). Catalysed by agmatine deiminase: LZC94_12320.
* 4-Aminobutyraldehyde => 4-Aminobutanoate. 4-Aminobutyraldehyde + NADP+ + H2O <=> 4-Aminobutanoate + NADPH + H+ (R01986, EC 1.2.1.3). Catalysed by aldehyde dehydrogenase (NAD+): LZC94_26545.
* 4-Aminobutyraldehyde => 4-Aminobutanoate. 4-Aminobutyraldehyde + NAD+ + H2O <=> 4-Aminobutanoate + NADH + H+ (R02549, EC 1.2.1.3). Catalysed by aldehyde dehydrogenase (NAD+): LZC94_26545.
* L-Glutamate 5-semialdehyde => L-Glutamate. L-Glutamate 5-semialdehyde + NAD+ + H2O <=> L-Glutamate + NADH + H+ (R00245, EC 1.2.1.88). Catalysed by 1-pyrroline-5-carboxylate dehydrogenase: pruA.
* (S)-1-Pyrroline-5-carboxylate => L-Glutamate. (S)-1-Pyrroline-5-carboxylate + NAD+ + 2 H2O <=> L-Glutamate + NADH + H+ (R00707, EC 1.2.1.88). Catalysed by 1-pyrroline-5-carboxylate dehydrogenase: pruA.
* L-1-Pyrroline-3-hydroxy-5-carboxylate => Hydroxyproline. Hydroxyproline + NAD+ <=> L-1-Pyrroline-3-hydroxy-5-carboxylate + NADH + H+ (R03291, EC 1.5.1.2). Catalysed by pyrroline-5-carboxylate reductase: proC.
* L-1-Pyrroline-3-hydroxy-5-carboxylate => Hydroxyproline. Hydroxyproline + NADP+ <=> L-1-Pyrroline-3-hydroxy-5-carboxylate + NADPH + H+ (R03293, EC 1.5.1.2). Catalysed by pyrroline-5-carboxylate reductase: proC.
* L-4-Hydroxyglutamate semialdehyde => L-erythro-4-Hydroxyglutamate. L-erythro-4-Hydroxyglutamate + NADH + H+ <=> L-4-Hydroxyglutamate semialdehyde + NAD+ + H2O (R05051, EC 1.2.1.88). Catalysed by 1-pyrroline-5-carboxylate dehydrogenase: pruA.
* L-1-Pyrroline-3-hydroxy-5-carboxylate => L-erythro-4-Hydroxyglutamate. L-1-Pyrroline-3-hydroxy-5-carboxylate + NAD+ + 2 H2O <=> L-erythro-4-Hydroxyglutamate + NADH + H+ (R04444, EC 1.2.1.88). Catalysed by 1-pyrroline-5-carboxylate dehydrogenase: pruA.
* L-1-Pyrroline-3-hydroxy-5-carboxylate => L-erythro-4-Hydroxyglutamate. L-1-Pyrroline-3-hydroxy-5-carboxylate + NADP+ + 2 H2O <=> L-erythro-4-Hydroxyglutamate + NADPH + H+ (R04445, EC 1.2.1.88). Catalysed by 1-pyrroline-5-carboxylate dehydrogenase: pruA.
* Peptide => L-Proline. Peptide + H2O <=> L-Proline + Peptide (R00135, EC 3.4.11.5). Catalysed by proline iminopeptidase: pip (LZC94_34865).

This pathway is Arginine and proline metabolism - Pendulispora albinea.
KEGG pathway palj00330
Class: Metabolism > Amino acid metabolism

[Modules complete in this genome]
* Proline biosynthesis, glutamate => proline (M00015)
